Carbohydrate-active enzymes of one genome, by CAZy family (locus or protein name [GenBank protein]).
Glycoside Hydrolases (GH) in 4 proteins; GlycosylTransferases (GT) in 8 proteins; Carbohydrate Esterases (CE) in 1 proteins; Carbohydrate-Binding Modules (CBM) in 4 proteins

GH77 (1): BKB95_00460 [ATW10792.1]
GH171 (1): BKB95_03285 [ATW11286.1]
GT5 (1): BKB95_04370 [ATW11469.1]
GT19 (1): BKB95_02205 [ATW11098.1]
GT28 (1): BKB95_04180 [ATW11437.1]
GT30 (1): BKB95_01115 [ATW10906.1]
GT35 (1): BKB95_01330 [ATW10945.1]
GT44 (1): BKB95_00870 (fragment) [ATW10864.1]
GT119 (2): BKB95_04175 [ATW11436.1]; BKB95_03955 [ATW11402.1]
CE11 (1): BKB95_02885 [ATW11215.1]
CBM48+GH13 (2): BKB95_00230 [ATW11549.1]; BKB95_04760 [ATW11537.1]
CBM50 (1): BKB95_03260 [ATW11282.1]
CBM50+CBM50 (1): BKB95_04170 [ATW11435.1]

Together, these records describe Chlamydia trachomatis SQ07.